Organism: Trueperella pecoris. Proteins placed by automatic annotation (unreviewed entries).

Sub-pathway: ppGpp from GTP
Step 1 of 2: GTP diphosphokinase (EC 2.7.6.5). Genes: INS88_04705 (A0A7M1QZM8)
  GTP + ATP = guanosine 3'-diphosphate 5'-triphosphate + AMP [RHEA:22088]

Pathway: ppGpp biosynthesis (purine metabolism) in Trueperella pecoris.
